Organism: Paenibacillus baekrokdamisoli. Proteins placed by automatic annotation (unreviewed entries).

Sub-pathway: glutaryl-CoA from L-lysine
Step 6 of 6: dihydrolipoyllysine-residue succinyltransferase (EC 2.3.1.61). Genes: odhB (Back11_21090, A0A3G9JBV0)
  N(6)-[(R)-dihydrolipoyl]-L-lysyl-[protein] + succinyl-CoA = N(6)-[(R)-S(8)-succinyldihydrolipoyl]-L-lysyl-[protein] + CoA [RHEA:15213]

Pathway: L-lysine degradation via saccharopine pathway (amino-acid degradation) in Paenibacillus baekrokdamisoli.
